Thiamine diphosphate biosynthesis in Pseudofulvimonas gallinarii

Class: Cofactor biosynthesis. Proteins placed by automatic annotation (unreviewed entries).

Sub-pathway: thiamine phosphate from 4-amino-2-methyl-5-diphosphomethylpyrimidine and 4-methyl-5-(2-phosphoethyl)-thiazole
Step 1 of 1: thiamine phosphate synthase (EC 2.5.1.3). Genes: thiE (EDC25_11663, A0A4R3L958)
  2-[(2R,5Z)-2-carboxy-4-methylthiazol-5(2H)-ylidene]ethyl phosphate + 4-amino-2-methyl-5-(diphosphooxymethyl)pyrimidine + 2 H(+) = thiamine phosphate + CO2 + diphosphate [RHEA:47844]
  2-(2-carboxy-4-methylthiazol-5-yl)ethyl phosphate + 4-amino-2-methyl-5-(diphosphooxymethyl)pyrimidine + 2 H(+) = thiamine phosphate + CO2 + diphosphate [RHEA:47848]
  4-methyl-5-(2-phosphooxyethyl)-thiazole + 4-amino-2-methyl-5-(diphosphooxymethyl)pyrimidine + H(+) = thiamine phosphate + diphosphate [RHEA:22328]

Sub-pathway: thiamine diphosphate from thiamine phosphate
Step 1 of 1: thiamine-phosphate kinase (EC 2.7.4.16). Genes: thiL (EDC25_103168, A0A4S3KTE0)
  thiamine phosphate + ATP = thiamine diphosphate + ADP [RHEA:15913]

Not placed at a step:
Member: phosphomethylpyrimidine synthase (EC 4.1.99.17). Genes: thiC (EDC25_10823, A0A4S3KWP9)
  5-amino-1-(5-phospho-beta-D-ribosyl)imidazole + S-adenosyl-L-methionine = 4-amino-2-methyl-5-(phosphooxymethyl)pyrimidine + CO + 5'-deoxyadenosine + formate + L-methionine + 3 H(+) [RHEA:24840]
Member: thiazole synthase (EC 2.8.1.10). Genes: thiG (EDC25_1294, A0A4R3L0Y3)
  [ThiS sulfur-carrier protein]-C-terminal-Gly-aminoethanethioate + 2-iminoacetate + 1-deoxy-D-xylulose 5-phosphate = [ThiS sulfur-carrier protein]-C-terminal Gly-Gly + 2-[(2R,5Z)-2-carboxy-4-methylthiazol-5(2H)-ylidene]ethyl phosphate + 2 H2O + H(+) [RHEA:26297]
Other members. Genes: EDC25_10536 (A0A4R3LLY7)
